MapMan bin: Nutrient uptake > nitrogen assimilation > nitrate uptake system > signalling factor (NRG2)
Species: Oryza sativa ssp. indica
Database: MapMan bin assignment (PLAZA 5.0)
Identifier: 25.1.2.2
Parent bin: Nutrient uptake > nitrogen assimilation > nitrate uptake system

Genes assigned to this bin (1):
- OsR498G1019202400.01
